L-lysine biosynthesis via DAP pathway in Haloplanus salinus

Class: Amino-acid biosynthesis. Proteins placed by automatic annotation (unreviewed entries).

Sub-pathway: (S)-tetrahydrodipicolinate from L-aspartate
Step 1 of 4: aspartate kinase (EC 2.7.2.4). Genes: DU504_07345 (A0A368NAG7)
  L-aspartate + ATP = 4-phospho-L-aspartate + ADP [RHEA:23776]
Step 3 of 4: 4-hydroxy-tetrahydrodipicolinate synthase (EC 4.3.3.7). Genes: dapA (DU504_15150, A0A368NGJ9)
  L-aspartate 4-semialdehyde + pyruvate = (2S,4S)-4-hydroxy-2,3,4,5-tetrahydrodipicolinate + H2O + H(+) [RHEA:34171]
Step 4 of 4: 4-hydroxy-tetrahydrodipicolinate reductase (EC 1.17.1.8). Genes: dapB (DU504_15145, A0A368NEK1)
  (S)-2,3,4,5-tetrahydrodipicolinate + NADP(+) + H2O = (2S,4S)-4-hydroxy-2,3,4,5-tetrahydrodipicolinate + NADPH + H(+) [RHEA:35331]
  (S)-2,3,4,5-tetrahydrodipicolinate + NAD(+) + H2O = (2S,4S)-4-hydroxy-2,3,4,5-tetrahydrodipicolinate + NADH + H(+) [RHEA:35323]

Sub-pathway: DL-2,6-diaminopimelate from LL-2,6-diaminopimelate
Step 1 of 1: diaminopimelate epimerase (EC 5.1.1.7). Genes: dapF (DU504_15130, A0A368ND31)
  (2S,6S)-2,6-diaminopimelate = meso-2,6-diaminopimelate [RHEA:15393]

Sub-pathway: L-lysine from DL-2,6-diaminopimelate
Step 1 of 1: diaminopimelate decarboxylase (EC 4.1.1.20). Genes: lysA (DU504_15135, A0A368NDF6)
  meso-2,6-diaminopimelate + H(+) = L-lysine + CO2 [RHEA:15101]
